# RNA biosynthesis > DNA-dependent RNA polymerase (Pol) complexes > Pol III catalytic components > subunit 2

Organism: Vanilla planifolia
Source: MapMan bin assignment (PLAZA 5.0)

Genes assigned to this bin (1):
- HPP92_018385

Identifier: 15.1.3.2
Parent bin: RNA biosynthesis > DNA-dependent RNA polymerase (Pol) complexes > Pol III catalytic components
